Polypeptide chain elongation in Globisporangium ultimum DAOM BR144

Class: Protein biosynthesis. Proteins placed by automatic annotation (unreviewed entries).

Member. Genes: PYU1_G007073 (K3WQ46)
  ATP + H2O = ADP + phosphate + H(+) [RHEA:13065]
Other members. Genes: PYU1_G006304 (K3WMX4), PYU1_G014525 (K3XBF7)
